Phospholipid metabolism in Neoakkermansia glycaniphila

Class: Lipid metabolism. Proteins placed by automatic annotation (unreviewed entries).

Member: acyl phosphate:glycerol-3-phosphate acyltransferase (EC 2.3.1.275). Genes: plsY (PYTT_0147, A0A1C7PES3)
  an acyl phosphate + sn-glycerol 3-phosphate = a 1-acyl-sn-glycero-3-phosphate + phosphate [RHEA:34075]
Member: phosphate acyltransferase (EC 2.3.1.274). Genes: plsX (PYTT_1846, A0A1C7P8X7)
  a fatty acyl-[ACP] + phosphate = an acyl phosphate + holo-[ACP] [RHEA:42292]
